Organism: Methanofollis tationis. Proteins placed by automatic annotation (unreviewed entries).

Other members. Genes: HWN36_08260 (A0A7K4HQ57)

Pathway: protein glycosylation (protein modification) in Methanofollis tationis.
